CTP biosynthesis via de novo pathway in Ectothiorhodosinus mongolicus

Class: Pyrimidine metabolism. Proteins placed by automatic annotation (unreviewed entries).

Sub-pathway: UDP from UMP (UMPK route)
Step 1 of 1: UMP kinase (EC 2.7.4.22). Genes: pyrH (SAMN05216526_0336, A0A1R3VMS0)
  UMP + ATP = UDP + ADP [RHEA:24400]

Sub-pathway: CTP from UDP
Step 2 of 2: CTP synthase (glutamine hydrolyzing) (EC 6.3.4.2). Genes: pyrG (SAMN05216526_0304, A0A1R3VMR6)
  UTP + L-glutamine + ATP + H2O = CTP + L-glutamate + ADP + phosphate + 2 H(+) [RHEA:26426]
  UTP + NH4(+) + ATP = CTP + ADP + phosphate + 2 H(+) [RHEA:16597]
  L-glutamine + H2O = L-glutamate + NH4(+) [RHEA:15889]
